# Pyrimidine metabolism - Halanaerobium hydrogeniformans
KEGG pathway has00240
Organism: Halanaerobium hydrogeniformans (Prokaryotes > Bacteria > Clostridia > Halanaerobium)
Projected from a reference pathway through KEGG orthologs, so not all of it need apply to this organism.
Class: Metabolism > Nucleotide metabolism

## De novo pyrimidine biosynthesis, glutamine (+ PRPP) => UMP (module M00051, partly present)
(1) L-Glutamine => Carbamoyl phosphate. 2 ATP + L-Glutamine + HCO3- + H2O <=> 2 ADP + Orthophosphate + L-Glutamate + Carbamoyl phosphate (R00575, EC 6.3.5.5). Catalysed by carbamoyl-phosphate synthase large subunit: Halsa_0200, Halsa_1766; carbamoyl-phosphate synthase small subunit: Halsa_1767.
(2) Carbamoyl phosphate => N-Carbamoyl-L-aspartate. Carbamoyl phosphate + L-Aspartate <=> Orthophosphate + N-Carbamoyl-L-aspartate (R01397, EC 2.1.3.2). Catalysed by aspartate carbamoyltransferase catalytic subunit: Halsa_1762.
(3) N-Carbamoyl-L-aspartate <=> (S)-Dihydroorotate. (S)-Dihydroorotate + H2O <=> N-Carbamoyl-L-aspartate (R01993, EC 3.5.2.3). Catalysed by dihydroorotase: Halsa_1761.
(4) (S)-Dihydroorotate <=> Orotate. (S)-Dihydroorotate + NAD+ <=> Orotate + H+ + NADH (R01869, EC 1.3.1.14). Catalysed by dihydroorotate dehydrogenase electron transfer subunit: Halsa_1759; dihydroorotate dehydrogenase (NAD+) catalytic subunit: Halsa_1758.
(5) Orotate + 5-Phospho-alpha-D-ribose 1-diphosphate <=> Orotidine 5'-phosphate. Orotidine 5'-phosphate + Diphosphate <=> Orotate + 5-Phospho-alpha-D-ribose 1-diphosphate (R01870, EC 2.4.2.10). Catalysed by orotate phosphoribosyltransferase: Halsa_1757.
(6) Orotidine 5'-phosphate => UMP. Orotidine 5'-phosphate <=> UMP + CO2 (R00965, EC 4.1.1.23). Catalysed by orotidine-5'-phosphate decarboxylase: Halsa_1760.

## Pyrimidine degradation, uracil => beta-alanine, thymine => 3-aminoisobutanoate (module M00046, partly present)
(1) Uracil <=> 5,6-Dihydrouracil. Reaction R00978 or R00977. No gene is listed for this step.
(2) 5,6-Dihydrouracil <=> 3-Ureidopropionate. 5,6-Dihydrouracil + H2O <=> 3-Ureidopropionate (R02269, EC 3.5.2.2). Catalysed by dihydropyrimidinase: Halsa_2172.
(3) 3-Ureidopropionate => beta-Alanine. 3-Ureidopropionate + H2O <=> beta-Alanine + CO2 + Ammonia (R00905, EC 3.5.1.6). Catalysed by beta-ureidopropionase / N-carbamoyl-L-amino-acid hydrolase: Halsa_0318.
(4) New starting compound: Thymine <=> (R)-5,6-Dihydrothymine. Reaction R01415 or R11026. No gene is listed for this step.
(5) (R)-5,6-Dihydrothymine <=> (R)-3-Ureidoisobutyrate. (R)-5,6-Dihydrothymine + H2O <=> (R)-3-Ureidoisobutyrate (R03055, EC 3.5.2.2). Catalysed by dihydropyrimidinase: Halsa_2172.
(6) (R)-3-Ureidoisobutyrate => (R)-3-Amino-2-methylpropanoate. (R)-3-Ureidoisobutyrate + H2O <=> (R)-3-Amino-2-methylpropanoate + CO2 + Ammonia (R04666, EC 3.5.1.6). Catalysed by beta-ureidopropionase / N-carbamoyl-L-amino-acid hydrolase: Halsa_0318.

## Pyrimidine ribonucleotide biosynthesis, UMP => UDP/UTP,CDP/CTP (module M00052, partly present)
(1) UMP <=> UDP. ATP + UMP <=> ADP + UDP (R00158, EC 2.7.4.22). Catalysed by uridylate kinase: Halsa_1342.
(2) UDP <=> UTP. Reaction R00156. No gene is listed for this step.
(3) UTP => CTP. ATP + UTP + Ammonia <=> ADP + Orthophosphate + CTP (R00571, EC 6.3.4.2). Catalysed by CTP synthase: Halsa_0381. Alternatively: ATP + UTP + L-Glutamine + H2O <=> ADP + Orthophosphate + CTP + L-Glutamate (R00573, EC 6.3.4.2). Catalysed by CTP synthase: Halsa_0381.
(4) CTP <=> CDP. Reaction R00570. No gene is listed for this step.

## Pyrimidine deoxyribonucleotide biosynthesis, UDP => dTTP (module M00938, partly present)
(1) UDP => dUDP. Reaction R02018. No gene is listed for this step.
(2) dUDP <=> dUTP. Reaction R02331. No gene is listed for this step.
(3) dUTP => dUMP. dUTP + H2O <=> dUMP + Diphosphate (R02100, EC 3.6.1.23). Catalysed by dUTP diphosphatase: Halsa_1319.
(4) dUMP => dTMP. 5,10-Methylenetetrahydrofolate + dUMP + NADPH + H+ <=> Tetrahydrofolate + dTMP + NADP+ (R06613, EC 2.1.1.148). Catalysed by thymidylate synthase (FAD): Halsa_1940.
(5) dTMP => dTDP. ATP + dTMP <=> ADP + dTDP (R02094, EC 2.7.4.9). Catalysed by dTMP kinase: Halsa_0341.
(6) dTDP <=> dTTP. Reaction R02093. No gene is listed for this step.

## Further reactions
- Uracil => UMP. UMP + Diphosphate <=> Uracil + 5-Phospho-alpha-D-ribose 1-diphosphate (R00966, EC 2.4.2.9). Catalysed by uracil phosphoribosyltransferase: Halsa_0393; pyrimidine operon attenuation protein / uracil phosphoribosyltransferase: Halsa_1764.
- UMP => Uridine. UMP + H2O <=> Uridine + Orthophosphate (R00963, EC 3.1.3.5). Catalysed by 5'/3'-nucleotidase: Halsa_0524, Halsa_1290; 5'-nucleotidase / UDP-sugar diphosphatase: Halsa_0932, Halsa_2301.
- Uridine => UMP. ATP + Uridine <=> ADP + UMP (R00964, EC 2.7.1.48). Catalysed by uridine kinase: Halsa_1528, Halsa_1693.
- Uridine => UMP. UTP + Uridine <=> UDP + UMP (R00967). Catalysed by uridine kinase: Halsa_1528, Halsa_1693.
- Uridine => UMP. GTP + Uridine <=> GDP + UMP (R00968, EC 2.7.1.48). Catalysed by uridine kinase: Halsa_1528, Halsa_1693.
- Uridine => UMP. ITP + Uridine <=> IDP + UMP (R00970). Catalysed by uridine kinase: Halsa_1528, Halsa_1693.
- Uridine <=> Uracil. Uridine + Orthophosphate <=> Uracil + alpha-D-Ribose 1-phosphate (R01876, EC 2.4.2.2). Catalysed by pyrimidine-nucleoside phosphorylase: Halsa_1380.
- Uridine => UMP. dGTP + Uridine <=> dGDP + UMP (R01880). Catalysed by uridine kinase: Halsa_1528, Halsa_1693.
- Uridine => UMP. dTTP + Uridine <=> dTDP + UMP (R02097). Catalysed by uridine kinase: Halsa_1528, Halsa_1693.
- Uridine => UMP. dCTP + Uridine <=> dCDP + UMP (R02327). Catalysed by uridine kinase: Halsa_1528, Halsa_1693.
- Uridine => UMP. dUTP + Uridine <=> dUDP + UMP (R02332). Catalysed by uridine kinase: Halsa_1528, Halsa_1693.
- dUMP => dUDP. ATP + dUMP <=> ADP + dUDP (R02098, EC 2.7.4.9). Catalysed by dTMP kinase: Halsa_0341.
- dUMP => Deoxyuridine. dUMP + H2O <=> Deoxyuridine + Orthophosphate (R02102, EC 3.1.3.5). Catalysed by 5'/3'-nucleotidase: Halsa_0524, Halsa_1290; 5'-nucleotidase / UDP-sugar diphosphatase: Halsa_0932, Halsa_2301.
- Deoxyuridine => dUMP. ATP + Deoxyuridine <=> ADP + dUMP (R02099, EC 2.7.1.21). Catalysed by thymidine kinase: Halsa_0388.
- Deoxyuridine <=> Uracil. Deoxyuridine + Orthophosphate <=> Uracil + 2-Deoxy-D-ribose 1-phosphate (R02484, EC 2.4.2.2). Catalysed by pyrimidine-nucleoside phosphorylase: Halsa_1380.
- dTMP => Thymidine. dTMP + H2O <=> Thymidine + Orthophosphate (R01569, EC 3.1.3.5). Catalysed by 5'/3'-nucleotidase: Halsa_0524, Halsa_1290; 5'-nucleotidase / UDP-sugar diphosphatase: Halsa_0932, Halsa_2301.
- Thymidine => dTMP. ATP + Thymidine <=> ADP + dTMP (R01567, EC 2.7.1.21). Catalysed by thymidine kinase: Halsa_0388.
- Thymidine <=> Thymine + 2-Deoxy-D-ribose 1-phosphate. Thymidine + Orthophosphate <=> Thymine + 2-Deoxy-D-ribose 1-phosphate (R01570, EC 2.4.2.2). Catalysed by pyrimidine-nucleoside phosphorylase: Halsa_1380.
- dTTP => dTMP. dTTP + H2O <=> dTMP + Diphosphate (R11323, EC 3.6.1.-). Catalysed by nucleoside triphosphate pyrophosphatase: Halsa_1124.
- UTP => UMP. UTP + H2O <=> UMP + Diphosphate (R00662, EC 3.6.1.-). Catalysed by nucleoside triphosphate pyrophosphatase: Halsa_1124.
- UTP => dUTP. UTP + Formate <=> dUTP + CO2 + H2O (R11635, EC 1.1.98.6). Catalysed by ribonucleoside-triphosphate reductase (formate): Halsa_2240.
- CTP => CMP. CTP + H2O <=> CMP + Diphosphate (R00515, EC 3.6.1.-). Catalysed by nucleoside triphosphate pyrophosphatase: Halsa_1124.
- Cytosine <=> Cytidine. Cytidine + Orthophosphate <=> Cytosine + alpha-D-Ribose 1-phosphate (R02296, EC 2.4.2.2). Catalysed by pyrimidine-nucleoside phosphorylase: Halsa_1380.
- Cytidine => CMP. ATP + Cytidine <=> ADP + CMP (R00513, EC 2.7.1.48). Catalysed by uridine kinase: Halsa_1528, Halsa_1693.
- CMP => Cytidine. CMP + H2O <=> Cytidine + Orthophosphate (R00511, EC 3.1.3.5). Catalysed by 5'/3'-nucleotidase: Halsa_0524, Halsa_1290; 5'-nucleotidase / UDP-sugar diphosphatase: Halsa_0932, Halsa_2301.
- Cytidine => CMP. UTP + Cytidine <=> UDP + CMP (R00516). Catalysed by uridine kinase: Halsa_1528, Halsa_1693.
- CMP <=> CDP. ATP + CMP <=> ADP + CDP (R00512, EC 2.7.4.25). Catalysed by CMP/dCMP kinase: Halsa_1546.
- dCMP => dUMP. dCMP + H2O <=> dUMP + Ammonia (R01663, EC 3.5.4.12). Catalysed by dCMP deaminase: Halsa_0109.
- dCMP => Deoxycytidine. dCMP + H2O <=> Deoxycytidine + Orthophosphate (R01664, EC 3.1.3.5). Catalysed by 5'/3'-nucleotidase: Halsa_0524, Halsa_1290; 5'-nucleotidase / UDP-sugar diphosphatase: Halsa_0932, Halsa_2301.
- dCMP <=> dCDP. ATP + dCMP <=> ADP + dCDP (R01665, EC 2.7.4.25). Catalysed by CMP/dCMP kinase: Halsa_1546.
- Deoxycytidine => Deoxyuridine. Deoxycytidine + H2O <=> Deoxyuridine + Ammonia (R02485, EC 3.5.4.5). Catalysed by cytidine deaminase: Halsa_1669.
- dCTP => dUTP. dCTP + H2O <=> dUTP + Ammonia (R02325, EC 3.5.4.13). Catalysed by dCTP deaminase: Halsa_1876.
- Cytidine => CMP. GTP + Cytidine <=> GDP + CMP (R00517, EC 2.7.1.48). Catalysed by uridine kinase: Halsa_1528, Halsa_1693.
- Cytidine => CMP. dATP + Cytidine <=> dADP + CMP (R01548). Catalysed by uridine kinase: Halsa_1528, Halsa_1693.
- Cytidine => Uridine. Cytidine + H2O <=> Uridine + Ammonia (R01878, EC 3.5.4.5). Catalysed by cytidine deaminase: Halsa_1669.
- Cytidine => CMP. dGTP + Cytidine <=> dGDP + CMP (R02091). Catalysed by uridine kinase: Halsa_1528, Halsa_1693.
- Cytidine => CMP. dCTP + Cytidine <=> dCDP + CMP (R02371). Catalysed by uridine kinase: Halsa_1528, Halsa_1693.
- Cytidine => CMP. dUTP + Cytidine <=> dUDP + CMP (R02372). Catalysed by uridine kinase: Halsa_1528, Halsa_1693.
- CTP => dCTP. CTP + Formate <=> dCTP + CO2 + H2O (R11636, EC 1.1.98.6). Catalysed by ribonucleoside-triphosphate reductase (formate): Halsa_2240.
- 2',3'-Cyclic UMP => 3'-UMP. 2',3'-Cyclic UMP + H2O <=> 3'-UMP (R03538, EC 3.1.4.16). Catalysed by 2',3'-cyclic-nucleotide 2'-phosphodiesterase: Halsa_1273.
- 3'-UMP => Uridine. 3'-UMP + H2O <=> Uridine + Orthophosphate (R01877, EC 3.1.3.6). Catalysed by 5'/3'-nucleotidase: Halsa_0524, Halsa_1290.
- 2',3'-Cyclic CMP => 3'-CMP. 2',3'-Cyclic CMP + H2O <=> 3'-CMP (R03929, EC 3.1.4.16). Catalysed by 2',3'-cyclic-nucleotide 2'-phosphodiesterase: Halsa_1273.
- 3'-CMP => Cytidine. 3'-CMP + H2O <=> Cytidine + Orthophosphate (R02370, EC 3.1.3.6). Catalysed by 5'/3'-nucleotidase: Halsa_0524, Halsa_1290.
